Cell cycle organisation > mitosis and meiosis > chromosome segregation > kinetochore proteins > NDC80 outer kinetochore complex > component SPC25
Phyllostachys edulis, MapMan bin assignment (PLAZA 5.0)

Identifier: 13.3.2.3.2.3
Parent bin: Cell cycle organisation > mitosis and meiosis > chromosome segregation > kinetochore proteins > NDC80 outer kinetochore complex

Genes assigned to this bin (5):
PH02Gene30592, PH02Gene47067, PH02Gene25875, PH02Gene20425, PH02Gene07457
